A KEGG organism pathway
Organism: Azospira inquinata (Prokaryotes > Bacteria > Betaproteobacteria > Azospira)
Derived from the reference map by orthology, which does not show that the pathway is active here.
Only part of this genome's gene assignments is listed here.

## Genes
  rplA (Azoinq_05350): large subunit ribosomal protein L1 [K02863]
  rplJ (Azoinq_05345): large subunit ribosomal protein L10 [K02864]
  rplK (Azoinq_05355): large subunit ribosomal protein L11 [K02867]
  rplM (Azoinq_04550): large subunit ribosomal protein L13 [K02871]
  rplN (Azoinq_05250): large subunit ribosomal protein L14 [K02874]
  rplO (Azoinq_05205): large subunit ribosomal protein L15 [K02876]
  rplP (Azoinq_05265): large subunit ribosomal protein L16 [K02878]
  rplQ (Azoinq_05165): large subunit ribosomal protein L17 [K02879]
  rplR (Azoinq_05220): large subunit ribosomal protein L18 [K02881]
  rplS (Azoinq_03105): large subunit ribosomal protein L19 [K02884]
  rplB (Azoinq_05285): large subunit ribosomal protein L2 [K02886]
  rplT (Azoinq_12460): large subunit ribosomal protein L20 [K02887]
  rplU (Azoinq_04095): large subunit ribosomal protein L21 [K02888]
  rplV (Azoinq_05275): large subunit ribosomal protein L22 [K02890]
  rplW (Azoinq_05290): large subunit ribosomal protein L23 [K02892]
  rplX (Azoinq_05245): large subunit ribosomal protein L24 [K02895]
  Azoinq_09095: 50S ribosomal protein L25/general stress protein Ctc [K02897]
  rpmA (Azoinq_04100): large subunit ribosomal protein L27 [K02899]
  rpmB (Azoinq_10475): large subunit ribosomal protein L28 [K02902]
  rpmC (Azoinq_05260): large subunit ribosomal protein L29 [K02904]
  rplC (Azoinq_05300): large subunit ribosomal protein L3 [K02906]
  rpmD (Azoinq_05210): large subunit ribosomal protein L30 [K02907]
  rpmE (Azoinq_11730): large subunit ribosomal protein L31 [K02909]
  rpmF (Azoinq_14420): large subunit ribosomal protein L32 [K02911]
  rpmG (Azoinq_10480): large subunit ribosomal protein L33 [K02913]
  rpmH (Azoinq_07165): large subunit ribosomal protein L34 [K02914]
  rpmI (Azoinq_12455): large subunit ribosomal protein L35 [K02916]
  rpmJ (Azoinq_05190): large subunit ribosomal protein L36 [K02919]
  rplD (Azoinq_05295): large subunit ribosomal protein L4 [K02926]
  rplE (Azoinq_05240): large subunit ribosomal protein L5 [K02931]
  rplF (Azoinq_05225): large subunit ribosomal protein L6 [K02933]
  rplL (Azoinq_05340): large subunit ribosomal protein L7/L12 [K02935]
  rpsA (Azoinq_13270): small subunit ribosomal protein S1 [K02945]
  rpsJ (Azoinq_05305): small subunit ribosomal protein S10 [K02946]
  rpsK (Azoinq_05180): small subunit ribosomal protein S11 [K02948]
  rpsL (Azoinq_05325): small subunit ribosomal protein S12 [K02950]
  rpsM (Azoinq_05185): small subunit ribosomal protein S13 [K02952]
  rpsN (Azoinq_05235): small subunit ribosomal protein S14 [K02954]
  rpsO (Azoinq_00490): small subunit ribosomal protein S15 [K02956]
  rpsP (Azoinq_03120): small subunit ribosomal protein S16 [K02959]
  rpsQ (Azoinq_05255): small subunit ribosomal protein S17 [K02961]
  rpsR (Azoinq_01910): small subunit ribosomal protein S18 [K02963]
  rpsS (Azoinq_05280): small subunit ribosomal protein S19 [K02965]
  rpsB (Azoinq_00215): small subunit ribosomal protein S2 [K02967]
  rpsT (Azoinq_11560): small subunit ribosomal protein S20 [K02968]
  Azoinq_09410: 30S ribosomal protein S21 [K02970]
  rpsC (Azoinq_05270): small subunit ribosomal protein S3 [K02982]
  rpsD (Azoinq_05175): small subunit ribosomal protein S4 [K02986]
  rpsD (Azoinq_10775): small subunit ribosomal protein S4 [K02986]
  rpsE (Azoinq_05215): small subunit ribosomal protein S5 [K02988]
  rpsF (Azoinq_01920): small subunit ribosomal protein S6 [K02990]
  rpsG (Azoinq_05320): small subunit ribosomal protein S7 [K02992]
  rpsH (Azoinq_05230): small subunit ribosomal protein S8 [K02994]
  rpsI (Azoinq_04545): small subunit ribosomal protein S9 [K02996]

Name of this pathway: Ribosome - Azospira inquinata
KEGG pathway aiq03010
Class: Genetic Information Processing > Translation
